Pathway: Adherens junction - Phyllostomus hastatus (greater spear-nosed bat)
KEGG pathway phas04520
Organism: Phyllostomus hastatus (greater spear-nosed bat) (Eukaryotes > Animals > Mammals > Chiroptera)
Genes are placed on KEGG's reference pathway by orthology. The organism may not use every step.
Class: Cellular Processes > Cellular community - eukaryotes

Cell-cell adherens junctions (AJs), the most common type of intercellular adhesions, are important for maintaining tissue architecture and cell polarity and can limit cell movement and proliferation. At AJs, E-cadherin serves as an essential cell adhesion molecules (CAMs). The cytoplasmic tail binds beta-catenin, which in turn binds alpha-catenin. Alpha-catenin is associated with F-actin bundles directly and indirectly. The integrity of the cadherin-catenin complex is negatively regulated by phosphorylation of beta-catenin by receptor tyrosine kinases (RTKs) and cytoplasmic tyrosine kinases (Fer, Fyn, Yes, and Src), which leads to dissociation of the cadherin-catenin complex. Integrity of this complex is positively regulated by beta -catenin phosphorylation by casein kinase II, and dephosphorylation by protein tyrosine phosphatases. Changes in the phosphorylation state of beta-catenin affect cell-cell adhesion, cell migration and the level of signaling beta-catenin. Wnt signaling acts as a positive regulator of beta-catenin by inhibiting beta-catenin degradation, which stabilizes beta-catenin, and causes its accumulation. Cadherin may acts as a negative regulator of signaling beta-catenin as it binds beta-catenin at the cell surface and thereby sequesters it from the nucleus. Nectins also function as CAMs at AJs, but are more highly concentrated at AJs than E-cadherin. Nectins transduce signals through Cdc42 and Rac, which reorganize the actin cytoskeleton, regulate the formation of AJs, and strengthen cell-cell adhesion.

[Interactions and regulation (reference wiring, genes placed by orthology)]
- NECTIN1 group (NECTIN1, NECTIN2, NECTIN3, NECTIN4) binds NECTIN1 group.
- NECTIN1 group activates PARD3.
- NECTIN1 group acts indirectly on SRC.
- SRC activates FARP2 by phosphorylation.
- SRC acts indirectly on RAC1/RAC2/RAC3.
- FARP2 activates CDC42.
- CDC42 activates WASL, WAS and IQGAP1.
- CDC42 acts indirectly on RAC1/RAC2/RAC3.
- WASL activates ACTB/ACTG1.
- ACTB/ACTG1 binds ACTN1/ACTN4, VCL, 123809588 [TJP1] and CTNNA1/CTNNA2/CTNNA3.
- ACTN1/ACTN4 binds LMO7 and SSX2IP.
- LMO7 binds AFDN.
- AFDN binds NECTIN1 group.
- AFDN activates ACTB/ACTG1.
- SSX2IP binds AFDN.
- CTNNA1/CTNNA2/CTNNA3 binds ACTN1/ACTN4, VCL and CTNNB1.
- VCL binds SORBS1.
- SORBS1 binds AFDN.
- WAS activates ACTB/ACTG1.
- IQGAP1 activates ACTB/ACTG1.
- RAC1/RAC2/RAC3 activates IQGAP1 and the complex of WASF2/WASF1/WASF3 + BAIAP2.
- The complex of WASF2/WASF1/WASF3 + BAIAP2 activates ACTB/ACTG1.
- CTNND1 activates RAC1 group (RAC1, CDC42, RAC2, RAC3).
- RAC1 group inhibits IQGAP1.
- ACP1 activates CTNNB1 by dephosphorylation.
- PTPRM activates CTNNB1 and CTNND1 by dephosphorylation.
- CDH1 binds CDH1 and CTNNB1.
- CSNK2A2/CSNK2A1/CSNK2B activates CTNNB1 by phosphorylation.
- RHOA/123824520 [RHOA] activates ACTB/ACTG1.
- PTPRB activates CTNNB1 by dephosphorylation.
- PTPRF activates CTNNB1 by dephosphorylation.
- PTPN1 activates CTNNB1 by dephosphorylation.
- PTPN6 activates CTNND1 by dephosphorylation.
- PTPRJ activates CTNND1 by dephosphorylation.
- CTNND1 inhibits RHOA/123824520 [RHOA].
- TCF7 group (TCF7, TCF7L1, TCF7L2, LEF1) binds CTNNB1.
- IGF1R inhibits CTNNB1 by phosphorylation.
- CTNNB1 activates CTNNB1.
- CDH1 dissociates from CDH1 and CTNNB1.
- IQGAP1 inhibits CTNNB1.
- SRC inhibits CTNNB1 by phosphorylation.
- YES1 inhibits CTNND1 by phosphorylation.
- YES1 activates FYN and FER by phosphorylation.
- FER inhibits CTNNB1 and CTNND1 by phosphorylation.
- FYN inhibits CTNNB1 and CTNND1 by phosphorylation.
- CTNNA1/CTNNA2/CTNNA3 dissociates from CTNNB1 and ACTB/ACTG1.
- CTNNA1/CTNNA2/CTNNA3 binds 123809588 [TJP1] and AFDN.
- ACTB/ACTG1 binds AFDN.
- CDH5 binds CDH5.
- CDH5 binds CTNNB1.
- CTNNB1 binds CCM2.
- CCM2 binds PDCD10 and SMURF1/SMURF2.
- SMURF1/SMURF2 inhibits RHOA/123824520 [RHOA] by ubiquitination.
- RHOA/123824520 [RHOA] activates ROCK1/ROCK2.
- ROCK1/ROCK2 activates MYL2 group (MYL2, MYL5, MYL7, MYL9, MYL10, MYL11, 123826253 [MYL12], 123826263 [MYL12]) by phosphorylation.
- MET inhibits CTNND1 and CTNNB1 by phosphorylation.
- EGFR/ERBB2 inhibits CTNND1 and CTNNB1 by phosphorylation.
- EGFR/ERBB2 acts indirectly on MAPK1/MAPK3.
- MAPK1/MAPK3 acts indirectly on SNAI2.
- FGFR1 acts indirectly on SNAI1.
- TGFBR2/TGFBR1 acts indirectly on SNAI1 and the complex of SMAD4 + SMAD3.
- HEG1 binds KRIT1.
- KRIT1 binds CCM2 and RAP1A/RAP1B.
- RAP1A/RAP1B binds the complex of RASIP1 + RADIL.
- ARHGAP29 binds RASIP1.
- ARHGAP29 inhibits RHOA/123824520 [RHOA].
- RASIP1 binds the complex of RASIP1 + RADIL.
- MAP3K7 activates NLK by phosphorylation.

[Genes]
- RAP1A (123804635): ras-related protein Rap-1A [K04353]
- CSNK2A2 (123805722): casein kinase II subunit alpha' [K03097; EC 2.7.11.1]
- CDH1 (123805903): cadherin-1 [K05689]
- CDH5 (123806073): cadherin-5 [K06533]
- MYL10 (123806439): myosin regulatory light chain 10 [K12756]
- MAPK1 (123806569): mitogen-activated protein kinase 1 [K04371; EC 2.7.11.24]
- CTNNA1 (123806628): catenin alpha-1 [K05691]
- PARD3 (123806690): partitioning defective 3 homolog isoform X1 [K04237]
- LEF1 (123806910): lymphoid enhancer-binding factor 1 isoform X1 [K04492]
- CREBBP (123807079): CREB-binding protein isoform X1 [K04498; EC 2.3.1.48]
- ACTB (123807437): actin, cytoplasmic 1 [K05692]
- FGFR1 (123807471): fibroblast growth factor receptor 1 isoform X1 [K04362; EC 2.7.10.1]
- SMURF1 (123807474): E3 ubiquitin-protein ligase SMURF1 isoform X1 [K04678; EC 2.3.2.26]
- ACTN1 (123808033): alpha-actinin-1 isoform X1 [K05699]
- SMAD3 (123808094): mothers against decapentaplegic homolog 3 isoform X1 [K23605]
- RADIL (123809308): ras-associating and dilute domain-containing protein [K26418]
- 123809588: tight junction protein ZO-1 isoform X1 [K05701]
- IQGAP1 (123809603): ras GTPase-activating-like protein IQGAP1 [K16848]
- IGF1R (123809769): insulin-like growth factor 1 receptor isoform X1 [K05087; EC 2.7.10.1]
- PTPRJ (123810000): receptor-type tyrosine-protein phosphatase eta isoform X1 [K05698; EC 3.1.3.48]
- CSNK2B (123810368): casein kinase II subunit beta [K03115]
- RAC1 (123810462): ras-related C3 botulinum toxin substrate 1 [K04392]
- PTPN6 (123810706): tyrosine-protein phosphatase non-receptor type 6 isoform X1 [K05697; EC 3.1.3.48]
- KRIT1 (123811105): krev interaction trapped protein 1 [K17705]
- EGFR (123811124): epidermal growth factor receptor isoform X1 [K04361; EC 2.7.10.1]
- CCM2 (123811155): cerebral cavernous malformations 2 protein isoform X1 [K26416]
- INSR (123811181): insulin receptor isoform X1 [K04527; EC 2.7.10.1]
- CTNNA2 (123811533): catenin alpha-2 isoform X1 [K05691]
- TCF7 (123811661): transcription factor 7 isoform X1 [K02620]
- MYL7 (123811825): myosin regulatory light chain 2, atrial isoform [K12754]
- TCF7L1 (123811980): transcription factor 7-like 1 [K04490]
- RAP1B (123812719): ras-related protein Rap-1b [K07836]
- PTPRB (123813032): receptor-type tyrosine-protein phosphatase beta isoform X1 [K05694; EC 3.1.3.48]
- CSNK2A1 (123814757): casein kinase II subunit alpha [K03097; EC 2.7.11.1]
- SRC (123814829): proto-oncogene tyrosine-protein kinase Src isoform X1 [K05704; EC 2.7.10.2]
- PTPN1 (123814833): tyrosine-protein phosphatase non-receptor type 1 [K05696; EC 3.1.3.48]
- SNAI1 (123815139): zinc finger protein SNAI1 [K05707]
- MYL9 (123815319): myosin regulatory light polypeptide 9 [K12755]
- MYL5 (123815938): myosin light chain 5 [K12753]
- EP300 (123816025): histone acetyltransferase p300 isoform X1 [K04498; EC 2.3.1.48]
- RAC2 (123816243): ras-related C3 botulinum toxin substrate 2 [K07860]
- SSX2IP (123816459): afadin- and alpha-actinin-binding protein isoform X1 [K06085]
- ACTG1 (123816905): actin, cytoplasmic 2 [K05692]
- ERBB2 (123816974): receptor tyrosine-protein kinase erbB-2 [K05083; EC 2.7.10.1]
- BAIAP2 (123817129): brain-specific angiogenesis inhibitor 1-associated protein 2 isoform X1 [K05627]
- SMURF2 (123817135): E3 ubiquitin-protein ligase SMURF2 isoform X1 [K04678; EC 2.3.2.26]
- RAC3 (123817374): ras-related C3 botulinum toxin substrate 3 isoform X1 [K07861]
- NLK (123817421): serine/threonine-protein kinase NLK isoform X1 [K04468; EC 2.7.11.24]
- FER (123818029): tyrosine-protein kinase Fer [K08889; EC 2.7.10.2]
- NECTIN1 (123818375): nectin-1 isoform X1 [K06081]
- NECTIN4 (123818530): nectin-4 isoform X1 [K06593]
- LMO7 (123818749): LIM domain only protein 7 isoform X1 [K06084]
- TGFBR1 (123819748): TGF-beta receptor type-1 [K04674; EC 2.7.11.30]
- CTNNA3 (123820859): catenin alpha-3 isoform X1 [K05691]
- VCL (123820996): vinculin isoform X1 [K05700]
- FYN (123821592): tyrosine-protein kinase Fyn isoform X1 [K05703; EC 2.7.10.2]
- WASF1 (123821679): wiskott-Aldrich syndrome protein family member 1 isoform X1 [K05753]
- MAP3K7 (123821751): mitogen-activated protein kinase kinase kinase 7 isoform X1 [K04427; EC 2.7.11.25]
- AFDN (123821913): afadin isoform X1 [K05702]
- ROCK2 (123822396): rho-associated protein kinase 2 isoform X1 [K17388; EC 2.7.11.39]
- ACP1 (123822443): low molecular weight phosphotyrosine protein phosphatase isoform X1 [K14394; EC 3.1.3.2, 3.1.3.48]
- WASF3 (123822752): wiskott-Aldrich syndrome protein family member 3 isoform X1 [K06083]
- NECTIN2 (123822956): nectin-2 isoform X1 [K06531]
- FARP2 (123823199): FERM, ARHGEF and pleckstrin domain-containing protein 2 isoform X1 [K06082]
- MYL2 (123823427): myosin regulatory light chain 2, ventricular/cardiac muscle isoform [K10351]
- ACTN4 (123823676): alpha-actinin-4 isoform X1 [K05699]
- ARHGAP29 (123824013): rho GTPase-activating protein 29 isoform X1 [K20644]
- WASL (123824362): neural Wiskott-Aldrich syndrome protein isoform X1 [K23612]
- MET (123824375): hepatocyte growth factor receptor isoform X1 [K05099; EC 2.7.10.1]
- 123824520: transforming protein RhoA-like isoform X1 [K04513]
- MYL11 (123825521): myosin regulatory light chain 2, skeletal muscle isoform [K12758]
- MAPK3 (123825523): mitogen-activated protein kinase 3 [K04371; EC 2.7.11.24]
- SMAD4 (123825966): mothers against decapentaplegic homolog 4 [K04501]
- ROCK1 (123826024): rho-associated protein kinase 1 isoform X1 [K04514; EC 2.7.11.39]
- PTPRM (123826048): receptor-type tyrosine-protein phosphatase mu isoform X1 [K05693; EC 3.1.3.48]
- YES1 (123826090): tyrosine-protein kinase Yes [K05705; EC 2.7.10.2]
- 123826253: myosin regulatory light polypeptide 9 isoform X1 [K12757]
- 123826263: myosin regulatory light chain 12B [K12757]
- HEG1 (123826780): protein HEG homolog 1 isoform X1 [K24472]
- NECTIN3 (123827137): nectin-3 isoform X1 [K06592]
- PDCD10 (123827193): programmed cell death protein 10 [K18269]
- SORBS1 (123828731): sorbin and SH3 domain-containing protein 1 isoform X1 [K06086]
- TCF7L2 (123828741): transcription factor 7-like 2 isoform X1 [K04491]
- RASIP1 (123830207): ras-interacting protein 1 [K26417]
- RHOA (123830380): transforming protein RhoA [K04513]
- TGFBR2 (123830471): TGF-beta receptor type-2 isoform X1 [K04388; EC 2.7.11.30]
- CTNNB1 (123830473): catenin beta-1 [K02105]
- CTNND1 (123831525): catenin delta-1 isoform X1 [K05690]
- WASF2 (123831774): wiskott-Aldrich syndrome protein family member 2 [K05748]
- CDC42 (123831835): cell division control protein 42 homolog isoform X1 [K04393]
- PTPRF (123832233): receptor-type tyrosine-protein phosphatase F isoform X1 [K05695; EC 3.1.3.48]
- WAS (123832781): wiskott-Aldrich syndrome protein [K05747]
- SNAI2 (123833122): zinc finger protein SNAI2 [K05706]

[Related pathways]
- MAPK signaling pathway; Cytokine-cytokine receptor interaction; Wnt signaling pathway; TGF-beta signaling pathway; Tight junction; Regulation of actin cytoskeleton
